A KEGG organism pathway
Organism: Pseudoblastomonas marina (Prokaryotes > Bacteria > Alphaproteobacteria > Pseudoblastomonas)
The steps and any description are KEGG's general ones. This genome's genes are matched to them by orthology.

[Genes]
- fliE (T8S45_12340): flagellar hook-basal body complex protein FliE [K02408]
- fliF (T8S45_12345): flagellar basal-body MS-ring/collar protein FliF [K02409]
- fliG (T8S45_12350): flagellar motor switch protein FliG [K02410]
- T8S45_12355: hypothetical protein [K02411]
- T8S45_12360: FliI/YscN family ATPase [K02412; EC 7.4.2.8]
- T8S45_12375: flagellar basal body-associated FliL family protein [K02415]
- T8S45_12380: FliM/FliN family flagellar motor switch protein [K02416]
- fliN (T8S45_12385): flagellar motor switch protein FliN [K02417]
- T8S45_12390: flagellar biosynthetic protein FliO [K02418]
- fliP (T8S45_12395): flagellar type III secretion system pore protein FliP [K02419]
- T8S45_12400: flagellar biosynthetic protein FliQ [K02420]
- fliR (T8S45_12405): flagellar biosynthetic protein FliR [K02421]
- flhA (T8S45_12310): flagellar biosynthesis protein FlhA [K02400]
- T8S45_12410: flagellar type III secretion system protein FlhB [K02401]
- T8S45_12290: flagella basal body P-ring formation protein FlgA [K02386]
- flgB (T8S45_12275): flagellar basal body rod protein FlgB [K02387]
- flgC (T8S45_12270): flagellar basal body rod protein FlgC [K02388]
- T8S45_12265: flagellar hook capping FlgD N-terminal domain-containing protein [K02389]
- T8S45_12260: flagellar hook-basal body complex protein [K02390]
- flgF (T8S45_12255): flagellar basal body rod protein FlgF [K02391]
- flgG (T8S45_12250): flagellar basal-body rod protein FlgG [K02392]
- T8S45_12245: flagellar basal body L-ring protein FlgH [K02393]
- T8S45_12240: flagellar basal body P-ring protein FlgI [K02394]
- T8S45_12235: rod-binding protein [K02395]
- T8S45_12230: flagellar basal body rod C-terminal domain-containing protein [K02396]
- T8S45_12225: flagellin [K02397]
- T8S45_12320: flagellin [K02406]
- T8S45_12325: flagellin [K02406]
- T8S45_12330: flagellin [K02406]
- fliD (T8S45_12415): flagellar filament capping protein FliD [K02407]
- T8S45_12420: flagellar protein FliS [K02422]
- motA (T8S45_12220): flagellar motor stator protein MotA [K02556]
- T8S45_12280: MotA/TolQ/ExbB proton channel family protein [K02556]
- T8S45_12215: flagellar motor protein MotB [K02557]
- flgM (T8S45_12295): flagellar biosynthesis anti-sigma factor FlgM [K02398]
- rpoD (T8S45_05165): RNA polymerase sigma factor RpoD [K03086]
- T8S45_12425: sigma-54 dependent transcriptional regulator [K10941]
- rpoN (T8S45_13120): RNA polymerase factor sigma-54 [K03092]
- T8S45_12335: sigma-54 dependent transcriptional regulator [K10943]
- fliA (T8S45_12315): RNA polymerase sigma factor FliA [K02405]

The pathway described above: Flagellar assembly - Pseudoblastomonas marina
KEGG pathway bmaa02040
Class: Cellular Processes > Cell motility
